Selenocompound metabolism - Microbispora hainanensis
KEGG pathway mhai00450
Organism: Microbispora hainanensis (Prokaryotes > Bacteria > Actinomycetota > Microbispora)
Genes are placed on KEGG's reference pathway by orthology. The organism may not use every step.
Class: Metabolism > Metabolism of other amino acids

Reactions
  L-Selenocysteine => L-Alanine + Hydrogen selenide. L-Selenocysteine + Reduced acceptor <=> Hydrogen selenide + L-Alanine + Acceptor (R03599, EC 4.4.1.16). Catalysed by cysteine desulfurase / selenocysteine lyase: OHB01_34550.
  Hydrogen selenide => Selenophosphoric acid. ATP + Hydrogen selenide + H2O <=> AMP + Selenophosphoric acid + Orthophosphate (R03595, EC 2.7.9.3). Catalysed by selenide, water dikinase: selD (OHB01_07730).
  L-Seryl-tRNA(Sec) + Selenophosphoric acid => L-Selenocysteinyl-tRNA(Sec). L-Seryl-tRNA(Sec) + Selenophosphoric acid <=> L-Selenocysteinyl-tRNA(Sec) + Orthophosphate (R08219, EC 2.9.1.1). Catalysed by L-seryl-tRNA(Ser) seleniumtransferase: selA (OHB01_07710).
  Selenate => Adenylyl selenate. ATP + Selenate <=> Diphosphate + Adenylyl selenate (R04929, EC 2.7.7.4). Catalysed by sulfate adenylyltransferase subunit 1: cysN (OHB01_05355); sulfate adenylyltransferase subunit 2: cysD (OHB01_05360).
  L-Selenocysteine => L-Selenocystathionine. O-Phosphorylhomoserine + L-Selenocysteine <=> L-Selenocystathionine + Orthophosphate (R04944, EC 2.5.1.48). Catalysed by cystathionine gamma-synthase: OHB01_05070.
  L-Selenocystathionine => Selenohomocysteine. L-Selenocystathionine + H2O <=> Selenohomocysteine + Ammonia + Pyruvate (R04941, EC 4.4.1.13). Catalysed by cysteine-S-conjugate beta-lyase: OHB01_39380.
  Selenohomocysteine => L-Selenomethionine. Selenohomocysteine + 5-Methyltetrahydropteroyltri-L-glutamate <=> L-Selenomethionine + Tetrahydropteroyltri-L-glutamate (R09365, EC 2.1.1.13, 2.1.1.14). Catalysed by 5-methyltetrahydrofolate--homocysteine methyltransferase: metH (OHB01_33950); 5-methyltetrahydropteroyltriglutamate--homocysteine methyltransferase: metE (OHB01_19255).
  L-Selenomethionine => Methaneselenol. L-Selenomethionine + H2O <=> Methaneselenol + Ammonia + 2-Oxobutanoate (R04770, EC 4.4.1.11). Catalysed by methionine-gamma-lyase: OHB01_23095.
  L-Selenomethionine => Selenomethionyl-tRNA(Met). ATP + L-Selenomethionine + tRNA(Met) <=> AMP + Diphosphate + Selenomethionyl-tRNA(Met) (R04773, EC 6.1.1.10). Catalysed by methionyl-tRNA synthetase: metG (OHB01_05575).
  L-Selenocysteine => L-Selenocystathionine. O-Succinyl-L-homoserine + L-Selenocysteine <=> L-Selenocystathionine + Succinate (R04946, EC 2.5.1.48). Catalysed by cystathionine gamma-synthase: OHB01_05070.
  Selenite => Hydrogen selenide. Hydrogen selenide + 3 NADP+ + 3 H2O <=> Selenite + 3 NADPH + 5 H+ (R03596, EC 1.8.1.9). Catalysed by thioredoxin reductase (NADPH): OHB01_02005, trxB (OHB01_09880), OHB01_26415.
  Methylselenic acid => Methaneselenol. 2 NADPH + 2 H+ + Methylselenic acid <=> 2 NADP+ + 2 H2O + Methaneselenol (R09372, EC 1.8.1.9). Catalysed by thioredoxin reductase (NADPH): OHB01_02005, trxB, OHB01_26415.
